Pathway: Biosynthesis of various antibiotics - Shewanella denitrificans
KEGG pathway sdn00998
Organism: Shewanella denitrificans (Prokaryotes > Bacteria > other Gammaproteobacteria > Shewanella)
Genes are placed on KEGG's reference pathway by orthology. The organism may not use every step.
Class: Metabolism > Biosynthesis of other secondary metabolites

Reactions
Anthraniloyl-CoA => 2-Methylquinolin-4-ol. Anthraniloyl-CoA + 2 Malonyl-CoA <=> 2-Methylquinolin-4-ol + 3 CO2 + 3 CoA (R12049, EC 2.3.1.-). Catalysed by acyl carrier protein: Sden_2292, Sden_3111.
Phosphoenolpyruvate <=> 3-Phosphonopyruvate (R00661, EC 5.4.2.9). Catalysed by phosphoenolpyruvate phosphomutase: Sden_1161.
3-Phosphonopyruvate => Phosphonoacetaldehyde. 3-Phosphonopyruvate <=> Phosphonoacetaldehyde + CO2 (R04053, EC 4.1.1.82). Catalysed by phosphonopyruvate decarboxylase: Sden_1162.
O-Phospho-L-serine => N-[(2S)-2-Amino-2-carboxyethyl]-L-glutamate. O-Phospho-L-serine + L-Glutamate <=> N-[(2S)-2-Amino-2-carboxyethyl]-L-glutamate + Orthophosphate (R11705, EC 2.5.1.140). Catalysed by N-(2-amino-2-carboxyethyl)-L-glutamate synthase: Sden_0590.
N-[(2S)-2-Amino-2-carboxyethyl]-L-glutamate => L-2,3-Diaminopropanoate. N-[(2S)-2-Amino-2-carboxyethyl]-L-glutamate + NAD+ + H2O <=> 2-Oxoglutarate + L-2,3-Diaminopropanoate + NADH + H+ (R11655, EC 1.5.1.51). Catalysed by N-[(2S)-2-amino-2-carboxyethyl]-L-glutamate dehydrogenase: Sden_0589.
